UMP biosynthesis via de novo pathway in Stylophora pistillata

Class: Pyrimidine metabolism. Proteins placed by automatic annotation (unreviewed entries).

Sub-pathway: (S)-dihydroorotate from bicarbonate
Step 2 of 3: aspartate carbamoyltransferase (EC 2.1.3.2); carbamoyl-phosphate synthase (glutamine-hydrolyzing) (EC 6.3.5.5); dihydroorotase (EC 3.5.2.3); carbamoyl-phosphate synthase (ammonia) (EC 6.3.4.16); glutaminase (EC 3.5.1.2). Genes: CAD (AWC38_SpisGene15168, A0A2B4RV06)
  carbamoyl phosphate + L-aspartate = N-carbamoyl-L-aspartate + phosphate + H(+) [RHEA:20013]
  hydrogencarbonate + L-glutamine + 2 ATP + H2O = carbamoyl phosphate + L-glutamate + 2 ADP + phosphate + 2 H(+) [RHEA:18633]
  (S)-dihydroorotate + H2O = N-carbamoyl-L-aspartate + H(+) [RHEA:24296]
  hydrogencarbonate + NH4(+) + 2 ATP = carbamoyl phosphate + 2 ADP + phosphate + 2 H(+) [RHEA:18029]
  L-glutamine + H2O = L-glutamate + NH4(+) [RHEA:15889]

Sub-pathway: orotate from (S)-dihydroorotate (quinone route)
Step 1 of 1: dihydroorotate dehydrogenase (quinone) (EC 1.3.5.2). Genes: DHODH (AWC38_SpisGene2850, A0A2B4SNK7)
  (S)-dihydroorotate + a quinone = orotate + a quinol [RHEA:30187]

Sub-pathway: UMP from orotate
Step 2 of 2: orotidine-5'-phosphate decarboxylase (EC 4.1.1.23); orotate phosphoribosyltransferase (EC 2.4.2.10). Genes: Umps (AWC38_SpisGene18274, A0A2B4RM43)
  orotidine 5'-phosphate + H(+) = UMP + CO2 [RHEA:11596]
  orotidine 5'-phosphate + diphosphate = orotate + 5-phospho-alpha-D-ribose 1-diphosphate [RHEA:10380]

Not placed at a step:
Member: dihydropyrimidine dehydrogenase (NADP(+)) (EC 1.3.1.2). Genes: Dpyd (AWC38_SpisGene2604, A0A2B4STV7)
  5,6-dihydrouracil + NADP(+) = uracil + NADPH + H(+) [RHEA:18093]
